L-lysine biosynthesis via DAP pathway in Clavibacter michiganensis subsp. michiganensis

Class: Amino-acid biosynthesis. Proteins placed by automatic annotation (unreviewed entries).

Sub-pathway: (S)-tetrahydrodipicolinate from L-aspartate
Step 2 of 4: aspartate-semialdehyde dehydrogenase (EC 1.2.1.11). Genes: asd (CMMCAS07_18850, A0A251XE01)
  L-aspartate 4-semialdehyde + phosphate + NADP(+) = 4-phospho-L-aspartate + NADPH + H(+) [RHEA:24284]
Step 3 of 4: 4-hydroxy-tetrahydrodipicolinate synthase (EC 4.3.3.7). Genes: dapA_1 (CMMCAS07_10205, A0A1Y3FEU7)
  L-aspartate 4-semialdehyde + pyruvate = (2S,4S)-4-hydroxy-2,3,4,5-tetrahydrodipicolinate + H2O + H(+) [RHEA:34171]
Step 4 of 4: 4-hydroxy-tetrahydrodipicolinate reductase (EC 1.17.1.8). Genes: dapB (CMMCAS07_10175, A0A1Y3FIM7)
  (S)-2,3,4,5-tetrahydrodipicolinate + NADP(+) + H2O = (2S,4S)-4-hydroxy-2,3,4,5-tetrahydrodipicolinate + NADPH + H(+) [RHEA:35331]
  (S)-2,3,4,5-tetrahydrodipicolinate + NAD(+) + H2O = (2S,4S)-4-hydroxy-2,3,4,5-tetrahydrodipicolinate + NADH + H(+) [RHEA:35323]

Sub-pathway: LL-2,6-diaminopimelate from (S)-tetrahydrodipicolinate (succinylase route)
Step 1 of 3: 2,3,4,5-tetrahydropyridine-2,6-dicarboxylate N-succinyltransferase (EC 2.3.1.117). Genes: dapD (CMMCAS07_14670, A0A251XGL9)
  (S)-2,3,4,5-tetrahydrodipicolinate + succinyl-CoA + H2O = (S)-2-succinylamino-6-oxoheptanedioate + CoA [RHEA:17325]
